Organism: Methylomagnum ishizawai. Proteins placed by automatic annotation (unreviewed entries).

Member: dTDP-4-dehydrorhamnose reductase (EC 1.1.1.133). Genes: SAMN02949497_1965 (A0A1Y6D1C3)
  dTDP-beta-L-rhamnose + NADP(+) = dTDP-4-dehydro-beta-L-rhamnose + NADPH + H(+) [RHEA:21796]

Pathway: LPS O-antigen biosynthesis (bacterial outer membrane biogenesis) in Methylomagnum ishizawai.
